Leucopelargonidin and leucocyanidin biosynthesis

Organism: Corymbia citriodora
Source: Plant Reactome R-CCI-1119415

Inferred computationally, by protein orthology, from the curated rice pathway; names of forms and residue numbers follow that pathway's proteins.

Part of: Secondary metabolism

Steps (the source gives no order):

Reaction 1: dihydrokaempferol + NADPH + H+ + O2 -> dihydroquercetin + NADP+ + H2O
Inputs: dihydrokaempferol + NADPH + H+ + O2
Outputs: dihydroquercetin + NADP+ + H2O
Location: cytosol
Catalyst: Homologues of flavonoid-3-hydroxylase (LOC_OS10G16974.1), flavonoid 3'-monooxygenase activity (EC 1.14.14.82)
Where:
  dihydroquercetin = (+)-taxifolin
  Homologues of flavonoid-3-hydroxylase (LOC_OS10G16974.1) = any of gene-BT93_L0064, gene-BT93_B0350, gene-BT93_B0348

Reaction 2: eriodictyol+O2+alpha-ketoglutarate->dihydroquercetin+CO2+succinate
Inputs: eriodictyol + O2 + 2OG
Outputs: dihydroquercetin + CO2 + SUCCA
Location: cytosol
Catalyst: gene-BT93_J1702, flavanone 3-dioxygenase activity (EC 1.14.11.9)
Where:
  2OG = 2-oxoglutarate(2-)
  SUCCA = succinate(2-)

Genes (4): gene-BT93_B0348, gene-BT93_B0350, gene-BT93_J1702, gene-BT93_L0064